Purine nucleoside salvage in Allorhizobium ampelinum S4

Class: Purine metabolism. Proteins placed by automatic annotation (unreviewed entries).

Other members. Genes: Avi_0263 (B9JYS2)
